# Amino acid metabolism > degradation > branched-chain amino acid > valine

Organism: Setaria italica
Source: MapMan bin assignment (PLAZA 5.0)

Amino acid metabolism > degradation > branched-chain amino acid > valine > 3-hydroxyisobutyrate dehydrogenase (1):
Seita.4G262700

Amino acid metabolism > degradation > branched-chain amino acid > valine > methylmalonate-semialdehyde dehydrogenase (1):
Seita.2G066900

Identifier: 4.2.7.6
Parent bin: Amino acid metabolism > degradation > branched-chain amino acid
Child terms with annotated genes: Amino acid metabolism > degradation > branched-chain amino acid > valine > 3-hydroxyisobutyrate dehydrogenase (1); Amino acid metabolism > degradation > branched-chain amino acid > valine > methylmalonate-semialdehyde dehydrogenase (1)
